Aradu.V69Z9 targets
Arachis duranensis, PlantRegMap

Method: promoter scan with the factor's binding motif, no further support

Genes with the motif in their promoter (217):
Aradu.05ES1, Aradu.07NMY, Aradu.0IJ43, Aradu.0N1XE, Aradu.0T57F, Aradu.115J9, Aradu.13B2D, Aradu.1DV9M, Aradu.1K1CT, Aradu.21XPN, Aradu.221V8, Aradu.2447B, Aradu.26X49, Aradu.2717A, Aradu.292D3, Aradu.2TW3V, Aradu.2V16M, Aradu.3312S, Aradu.39FGL, Aradu.3E5G3, Aradu.3H15Z, Aradu.41QE6, Aradu.466HX, Aradu.47ZL6, Aradu.4BX49,
Aradu.4K089, Aradu.51U1A, Aradu.56N4K, Aradu.576MC, Aradu.5974M, Aradu.6K6N3, Aradu.6Y89W, Aradu.710K4, Aradu.79V4L, Aradu.79WAC, Aradu.7BZ8V, Aradu.7EJ1T, Aradu.8D6KF, Aradu.8E6X3, Aradu.8FR2A, Aradu.8II80, Aradu.8Y3LK, Aradu.8ZH5E, Aradu.92H1B, Aradu.94PKC, Aradu.9K4DA, Aradu.9M0HJ, Aradu.9T5I3, Aradu.9VN8Q, Aradu.9Z8WQ,
Aradu.A0DVE, Aradu.A28JW, Aradu.A3A3K, Aradu.A4RJF, Aradu.A53F0, Aradu.A6XD8, Aradu.A8TJB, Aradu.A9NSU, Aradu.AKZ9C, Aradu.AQR2G, Aradu.AT0C1, Aradu.B0DQA, Aradu.BF9MN, Aradu.BL1S9, Aradu.BNY19, Aradu.BP7VP, Aradu.BV83A, Aradu.BXG29, Aradu.C4IJ9, Aradu.C5XVT, Aradu.C7X7Y, Aradu.CD92U, Aradu.CH5V6, Aradu.CQ5LI, Aradu.CY07Q,
Aradu.D3EX9, Aradu.D51RM, Aradu.DD097, Aradu.DD99U, Aradu.DLN3B, Aradu.DS6B6, Aradu.DUW28, Aradu.DWG68, Aradu.DXR7E, Aradu.E5B2R, Aradu.E7D7B, Aradu.EE9QT, Aradu.EF52L, Aradu.EGS0W, Aradu.ENR50, Aradu.EQ9H9, Aradu.EZK5X, Aradu.F1B2T, Aradu.F5QPW, Aradu.F5SDH, Aradu.F9WBR, Aradu.FF7N2, Aradu.FZQ4Q, Aradu.G3RX1, Aradu.G5X2F,
Aradu.G7TYI, Aradu.GC5S7, Aradu.GKH10, Aradu.GPN3U, Aradu.GV7TV, Aradu.GVC2W, Aradu.H0ZGB, Aradu.H1CVT, Aradu.H6SBR, Aradu.H94W6, Aradu.HCK46, Aradu.HY686, Aradu.HY69I, Aradu.I1894, Aradu.I57FY, Aradu.I7KT4, Aradu.IDM0E, Aradu.IEK42, Aradu.IME0P, Aradu.IP5IU, Aradu.J13DP, Aradu.J1BMZ, Aradu.J3AKG, Aradu.J4TQF, Aradu.J6F5H,
Aradu.J7EAE, Aradu.JQG3M, Aradu.K358E, Aradu.K4111, Aradu.K5LGA, Aradu.K73MN, Aradu.KL6Y0, Aradu.KR9ZZ, Aradu.KV87W, Aradu.L4JLT, Aradu.L8CA4, Aradu.LN820, Aradu.M3R33, Aradu.M694K, Aradu.M9308, Aradu.MCF8D, Aradu.MGI6J, Aradu.MP5DF, Aradu.MP9DI, Aradu.MRP2T, Aradu.N0QH3, Aradu.N28VI, Aradu.N42W4, Aradu.NA11G, Aradu.NHH15,
Aradu.NL7A8, Aradu.NP598, Aradu.NZ4WV, Aradu.Q0GRU, Aradu.Q29MI, Aradu.Q50YX, Aradu.QH3G4, Aradu.QKC9X, Aradu.QSH92, Aradu.QVT4C, Aradu.RBT52, Aradu.RHY0Q, Aradu.RXD6L, Aradu.S0HMQ, Aradu.S5QJR, Aradu.S5Y46, Aradu.S6ATU, Aradu.SR2IB, Aradu.T1NFP, Aradu.T1YYL, Aradu.T346F, Aradu.T3Y7Z, Aradu.T6HF1, Aradu.T9I20, Aradu.TJ0M8,
Aradu.TR2FS, Aradu.TS1MI, Aradu.TU52P, Aradu.U55D3, Aradu.U5XP0, Aradu.UGD4H, Aradu.UP5VF, Aradu.UQP2V, Aradu.URX60, Aradu.UX579, Aradu.V3W90, Aradu.V4TBZ, Aradu.W2TUX, Aradu.W97DG, Aradu.WCG6B, Aradu.WF5M4, Aradu.WK3XV, Aradu.WNH88, Aradu.WV00J, Aradu.WZB3H, Aradu.X01B9, Aradu.X2Y6W, Aradu.X9UQ7, Aradu.XLE33, Aradu.XS87U,
Aradu.XU099, Aradu.XU1DL, Aradu.XZ0SL, Aradu.Y0C0Y, Aradu.Y0GMD, Aradu.Y895M, Aradu.YCH9Z, Aradu.YK06D, Aradu.YMP6X, Aradu.YV19K, Aradu.Z5B3Q, Aradu.ZD05E, Aradu.ZJ7LY, Aradu.ZM4HW, Aradu.ZT2TE, Aradu.ZX0TH, Aradu.ZY82G
